MapMan bin: DNA damage response > nonhomologous end-joining (NHEJ) repair > LIG4-XRCC4 ligase complex
Species: Pisum sativum
Database: MapMan bin assignment (PLAZA 5.0)
Identifier: 14.4.3
Parent bin: DNA damage response > nonhomologous end-joining (NHEJ) repair
Child terms with annotated genes: DNA damage response > nonhomologous end-joining (NHEJ) repair > LIG4-XRCC4 ligase complex > DNA ligase component LIG4 (2); DNA damage response > nonhomologous end-joining (NHEJ) repair > LIG4-XRCC4 ligase complex > component XRCC4 (1)

DNA damage response > nonhomologous end-joining (NHEJ) repair > LIG4-XRCC4 ligase complex > DNA ligase component LIG4 (2):
- Psat1g144440
- Psat1g144400

DNA damage response > nonhomologous end-joining (NHEJ) repair > LIG4-XRCC4 ligase complex > component XRCC4 (1):
Psat4g107880
